# Cell cycle - Caulobacter - Rhodobacter xanthinilyticus
KEGG pathway rhp04112
Organism: Rhodobacter xanthinilyticus (Prokaryotes > Bacteria > Alphaproteobacteria > Rhodobacter)
Genes are placed on KEGG's reference pathway by orthology. The organism may not use every step.
Class: Cellular Processes > Cell growth and death

[Interactions and regulation (reference wiring, genes placed by orthology)]
- LPB142_00005 [dnaA] induces expression of LPB142_10365 [dnaB].
- LPB142_09070 [cckA] activates LPB142_08425 [chpT] by phosphorylation.
- LPB142_08425 [chpT] activates LPB142_10070 [ctrA] by phosphorylation.
- LPB142_10070 [ctrA] induces expression of LPB142_11085 [ftsQ], LPB142_11075 [ftsZ], LPB142_11080 [ftsA], LPB142_11120 [ftsW], LPB142_11115 [murG], LPB142_01530 [ccrM], LPB142_04285 [flp] and LPB142_11775 [pleD].
- LPB142_08380 [lon] inhibits LPB142_01530 [ccrM].
- The complex of clpP + LPB142_11600 [clpX] inhibits LPB142_10070 [ctrA].

[Genes]
- LPB142_08380: endopeptidase La [K01338; EC 3.4.21.53]
- clpP (LPB142_11605): ATP-dependent Clp protease proteolytic subunit [K01358; EC 3.4.21.92]
- LPB142_00005: chromosomal replication initiation protein DnaA [K02313]
- LPB142_10365: replicative DNA helicase [K02314; EC 5.6.2.3]
- LPB142_11775: hypothetical protein [K02488; EC 2.7.7.65]
- LPB142_11115: UDP-N-acetylglucosamine--N-acetylmuramyl-(pentapeptide) pyrophosphoryl-undecaprenol N-acetylglucosamine transferase [K02563; EC 2.4.1.227]
- LPB142_04285: hypothetical protein [K02651]
- LPB142_11075: cell division protein FtsZ [K03531]
- LPB142_11600: ATP-dependent protease ATP-binding subunit ClpX [K03544]
- LPB142_11120: cell division protein FtsW [K03588; EC 2.4.99.28]
- LPB142_11085: cell division protein FtsQ [K03589]
- LPB142_11080: cell division protein FtsA [K03590]
- LPB142_08910: RIP metalloprotease RseP [K11749; EC 3.4.24.-]
- LPB142_01530: modification methylase [K13581; EC 2.1.1.72]
- LPB142_10070: DNA-binding response regulator [K13584]
- LPB142_09070: hybrid sensor histidine kinase/response regulator [K13587; EC 2.7.13.3]
- LPB142_08425: histidine phosphotransferase [K13588]
